One subsystem of EMBL GEMs Sulfurihydrogenibium yellowstonense SS 5, a genome-scale metabolic model of Sulfurihydrogenibium yellowstonense SS 5: 8 reactions and 3 genes.
The model file names no subsystems; reactions are grouped by the subsystem or pathway that their identifiers have in BiGG, VMH, KEGG or MetaCyc, so a group may be only a fragment of its pathway.

1. Agmatine deaminase, EC 3.5.3.12
   Agmatine + H2O → H+ + Ammonium + N-Carbamoylputrescine  (cytosol)
   Genes: WP_007547466.1

2. N-carbamoylputrescine amidohydrolase
   2 H+ + 2 H2O + N-Carbamoylputrescine → Bicarbonate + Ammonium + Putrescine  (cytosol)
   Genes: WP_007545964.1

3. Carbamate kinase, EC 2.7.2.2
   ATP + CO2 + Ammonium ⇌ ADP + Carbamoyl phosphate + 2 H+  (cytosol)

4. Glutamate dehydrogenase (NAD), EC 1.4.1.3
   L-Glutamate + H2O + NAD+ ⇌ 2-Oxoglutarate + 2 H+ + NADH + Ammonia  (cytosol)

5. Ferredoxin-nitrate reductase, EC 1.7.7.2
   2 H+ + Nitrate + 2 Reduced ferredoxin → H2O + Nitrite + 2 Oxidized ferredoxin  (cytosol)
   Genes: WP_007546668.1

6. Ferredoxin-Nitrite Reductase, EC 1.7.7.1
   8 H+ + Nitrite + 6 Reduced ferredoxin → 2 H2O + Ammonium + 6 Oxidized ferredoxin  (cytosol)

7. Nitrate reductase (Menaquinol-8) (periplasm), EC 1.7.99.4
   Menaquinol 8 [cytosol] + Nitrate [periplasm] → Menaquinone 8 [cytosol] + H2O [periplasm] + Nitrite [periplasm]

8. Nitrate reductase (Cytochrome c) periplasmic
   4 H+ [cytosol] + Nitrate [cytosol] + 2 Ferrocytochrome C [cytosol] → H2O [cytosol] + Nitrite [cytosol] + 2 H+ [periplasm] + 2 Ferricytochrome c [cytosol]

Genes: WP_007547466.1, WP_007545964.1, WP_007546668.1

Subsystem: Nitrogen metabolism